Solute transport > porins > outer membrane porin (OEP40)
Punica granatum, MapMan bin assignment (PLAZA 5.0)

Identifier: 24.4.6
Parent bin: Solute transport > porins

Genes assigned to this bin (2):
- PGR004G1986
- PGR031G1823
